# Cell cycle organisation > mitosis and meiosis > meiotic recombination > DNA strand exchange > HOP2-MND1 presynaptic filament stabilization complex

Organism: Oryza sativa ssp. indica
Source: MapMan bin assignment (PLAZA 5.0)

Cell cycle organisation > mitosis and meiosis > meiotic recombination > DNA strand exchange > HOP2-MND1 presynaptic filament stabilization complex > component MND1 (1):
OsR498G0916910400.01

Identifier: 13.3.5.4.5
Parent bin: Cell cycle organisation > mitosis and meiosis > meiotic recombination > DNA strand exchange
Child terms with annotated genes: Cell cycle organisation > mitosis and meiosis > meiotic recombination > DNA strand exchange > HOP2-MND1 presynaptic filament stabilization complex > component MND1 (1)
